Biosynthesis of various plant secondary metabolites - Cellulomonas gilvus
KEGG pathway cga00999
Organism: Cellulomonas gilvus (Prokaryotes > Bacteria > Actinomycetota > Cellulomonas)
Projected from a reference pathway through KEGG orthologs, so not all of it need apply to this organism.
Only part of this genome's gene assignments is listed here.
Class: Metabolism > Biosynthesis of other secondary metabolites

## Reactions
  L-Methionine => S-Adenosyl-L-methionine. Orthophosphate + Diphosphate + S-Adenosyl-L-methionine <=> ATP + L-Methionine + H2O (R00177, EC 2.5.1.6). Catalysed by S-adenosylmethionine synthetase: Celgi_1774.
  cis-beta-D-Glucosyl-2-hydroxycinnamate => cis-2-Hydroxycinnamate. cis-beta-D-Glucosyl-2-hydroxycinnamate + H2O <=> cis-2-Hydroxycinnamate + D-Glucose (R04998, EC 3.2.1.21). Catalysed by beta-glucosidase: Celgi_0303, Celgi_0703, Celgi_1673, Celgi_2455; beta-glucosidase: Celgi_0637, Celgi_2447.
